L-valine degradation in Nocardia nova SH22a

Class: Amino-acid degradation. Proteins placed by automatic annotation (unreviewed entries).

Member: 3-hydroxyisobutyrate dehydrogenase (EC 1.1.1.31). Genes: NONO_c12160 (W5TAL3)
  3-hydroxy-2-methylpropanoate + NAD(+) = 2-methyl-3-oxopropanoate + NADH + H(+) [RHEA:17681]
